One subsystem of AGORA2 Acidaminococcus sp HPA0509, a genome-scale metabolic model of Acidaminococcus sp HPA0509, version 2.01: 12 reactions and 15 genes.

reaction | equation | compartment | EC | gene rule | PMID
Carbamoyl-Phosphate Synthase (Glutamine-Hydrolysing) | 2 ATP + L-glutamine + H2O + Bicarbonate → 2 ADP + Carbamoyl phosphate + L-glutamate + 2 H+ + phosphate | cytosol | 6.3.5.5 | HMPREF1479_RS02930 and unknown gene | -
aspartate carbamoyltransferase | L-aspartate + Carbamoyl phosphate → N-Carbamoyl-L-aspartate + H+ + phosphate | cytosol | 2.1.3.2 | HMPREF1479_RS02940 | -
Dihydroorotase | (S)-dihydroorotate + H2O ⇌ N-Carbamoyl-L-aspartate + H+ | cytosol | 3.5.2.3 | HMPREF1479_RS02935 or HMPREF1479_RS02805 | -
CTP Synthase (Glutamine) | ATP + L-glutamine + H2O + UTP → ADP + CTP + L-glutamate + 2 H+ + phosphate | cytosol | 6.3.4.2 | HMPREF1479_RS04050 | -
dihydoorotic acid dehydrogenase (quinone8) | (S)-dihydroorotate + Ubiquinone-8 → Orotate + Ubiquinol-8 | cytosol | 1.3.5.2 | HMPREF1479_RS02920 and HMPREF1479_RS02925 | -
Orotidine-5-phosphate pyrophosphate phosphoribosyltransferase | Orotate + 5-Phospho-alpha-D-ribose 1-diphosphate → Orotidine 5-phosphate + Diphosphate | cytosol | 2.4.2.10 | HMPREF1479_RS02910 | -
Orotidine-5-Phosphate Decarboxylase | H+ + Orotidine 5-phosphate → CO2 + UMP | cytosol | 4.1.1.23 | HMPREF1479_RS02915 | -
dihydroorotic acid (menaquinone-8) | (S)-dihydroorotate + Menaquinone 8 → Menaquinol 8 + Orotate | cytosol | 1.3.5.2 | HMPREF1479_RS02920 and HMPREF1479_RS02925 | -
Uridine Kinase (ATP:Uridine) | ATP + Uridine → ADP + H+ + UMP | cytosol | 2.7.1.213, 2.7.1.48 | HMPREF1479_RS06210 | -
uridine kinase (GTP:Uridine) | GTP + Uridine → GDP + H+ + UMP | cytosol | 2.7.1.48 | HMPREF1479_RS06210 | -
uridine kinase (ITP:Uridine) | ITP(3-) + Uridine → H+ + IDP(3-) + UMP | cytosol | 2.7.1.48 | HMPREF1479_RS06210 | -
yUMP synthetase | alpha-D-Ribose 5-phosphate + uracil ⇌ H2O + Pseudouridine 5-phosphate | cytosol | 4.2.1.70 | (HMPREF1479_RS06120 and HMPREF1479_RS01075) or (unknown gene and HMPREF1479_RS02235 and unknown gene and (HMPREF1479_RS05090 or HMPREF1479_RS02470) and unknown genes | -

Subsystem: Pyrimidine synthesis